Ubiquinone and other terpenoid-quinone biosynthesis in unclassified Muribaculaceae (metagenomic species pangenome msp_0836)
Subsystem of Gut microbiome atlas model msp_0836, a genome-scale metabolic model of unclassified Muribaculaceae (metagenomic species pangenome msp_0836). It holds 10 reactions.
The model file names no subsystems; reactions are grouped by the subsystem or pathway that their identifiers have in BiGG, VMH, KEGG or MetaCyc, so a group may be only a fragment of its pathway.

1. L-Tyrosine:2-oxoglutarate aminotransferase (rxn00527), EC 2.6.1.1, 2.6.1.1, 2.6.1.9, 2.6.1.5, 2.6.1.57, 2.6.1.9
   2-Oxoglutarate + L-Tyrosine <-> L-Glutamate + p-hydroxyphenylpyruvate  (cytosol)

2. Chorismate hydroxymutase (rxn01258), EC 5.4.4.2, 5.4.99.6
   Chorismate <-> Isochorismate  (cytosol)

3. 2-succinyl-5-enolpyruvyl-6-hydroxy-3-cyclohexene-1-carboxylate (rxn11702), EC 2.2.1.9
   2-Oxoglutarate + H+ + Isochorismate -> CO2 + 2-Succinyl-5-enolpyruvyl-6-hydroxy-3-cyclohexene-1-carboxylate  (cytosol)

4. O-succinylbenzoate-CoA synthase (rxn02832), EC 4.2.1.-, 4.2.1.113
   SHCHC -> H2O + Succinylbenzoate  (cytosol)

5. O-Succinylbenzoate:CoA ligase (AMP-forming) (rxn02831), EC 6.2.1.26
   ATP + CoA + H+ + Succinylbenzoate -> PPi + AMP + Succinylbenzoyl-CoA  (cytosol)

6. rxn05024, EC 4.1.3.36
   H+ + Succinylbenzoyl-CoA -> H2O + 1,4-Dihydroxy-2-naphthoyl-CoA  (cytosol)

7. rxn03397, EC 2.1.1.-
   S-Adenosyl-L-methionine + 2-Octaprenyl-6-methoxy-1,4-benzoquinone -> S-Adenosyl-homocysteine + H+ + 2-Octaprenyl-3-methyl-6-methoxy-1,4-benzoquinone  (cytosol)

8. rxn04673, EC 2.5.1.-
   1-4-Dihydroxy-2-naphthoate + Phytyl diphosphate -> CO2 + PPi + H+ + Demethylphylloquinone  (cytosol)

9. rxn04674, EC 2.1.1.-
   S-Adenosyl-L-methionine + Demethylphylloquinone -> S-Adenosyl-homocysteine + H+ + Vitamin K1  (cytosol)

10. s-adenosylmethione:2-demethylmenaquinol methyltransferase (rxn06831), EC 2.1.1.-
   S-Adenosyl-L-methionine + H+ + 2dmmq7 -> S-Adenosyl-homocysteine + mql7  (cytosol)